Organism: Neorhizobium alkalisoli. Proteins placed by automatic annotation (unreviewed entries).

Sub-pathway: D-glyceraldehyde 3-phosphate and glycerone phosphate from D-glucose
Step 2 of 4: glucose-6-phosphate isomerase (EC 5.3.1.9). Genes: pgi (FHW37_104423, A0A561QRY2), FHW37_101815 (A0A561R8S2)
  alpha-D-glucose 6-phosphate = beta-D-fructose 6-phosphate [RHEA:11816]
Step 3 of 4: diphosphate--fructose-6-phosphate 1-phosphotransferase (EC 2.7.1.90). Genes: pfp (FHW37_103259, A0A561QVJ8)
  beta-D-fructose 6-phosphate + diphosphate = beta-D-fructose 1,6-bisphosphate + phosphate + H(+) [RHEA:13613]

Sub-pathway: D-glyceraldehyde 3-phosphate from glycerone phosphate
Step 1 of 1: triose-phosphate isomerase (EC 5.3.1.1). Genes: tpiA (FHW37_11547, A0A561Q7M4), tpiA (FHW37_1011155, A0A561R9R8)
  D-glyceraldehyde 3-phosphate = dihydroxyacetone phosphate [RHEA:18585]

Sub-pathway: pyruvate from D-glyceraldehyde 3-phosphate
Step 2 of 5: phosphoglycerate kinase (EC 2.7.2.3). Genes: pgk (FHW37_103911, A0A561QXD8)
  (2R)-3-phosphoglycerate + ATP = (2R)-3-phospho-glyceroyl phosphate + ADP [RHEA:14801]
Step 3 of 5: phosphoglycerate mutase (2,3-diphosphoglycerate-dependent) (EC 5.4.2.11); phosphoglycerate mutase (2,3-diphosphoglycerate-independent) (EC 5.4.2.12). Genes: gpmA (FHW37_104168, A0A561QR78)
  (2R)-2-phosphoglycerate = (2R)-3-phosphoglycerate [RHEA:15901]
Step 4 of 5: phosphopyruvate hydratase (EC 4.2.1.11). Genes: eno (FHW37_107198, A0A561QHL7)
  (2R)-2-phosphoglycerate = phosphoenolpyruvate + H2O [RHEA:10164]
Step 5 of 5: pyruvate kinase (EC 2.7.1.40). Genes: FHW37_103942 (A0A561QXH1)
  pyruvate + ATP = phosphoenolpyruvate + ADP + H(+) [RHEA:18157]

Not placed at a step:
Other members. Genes: FHW37_103912 (A0A561QXE5)

Pathway: glycolysis (carbohydrate degradation) in Neorhizobium alkalisoli.
